Organism: Carica papaya
Source: MapMan bin assignment (PLAZA 5.0)

Genes assigned to this bin (1):
- Cpa.g.sc103.58

MapMan bin: Cell cycle organisation > mitosis and meiosis > sister chromatid separation > cohesin regulator complex > component SMC3/TTN7
Identifier: 13.3.4.1.2
Parent bin: Cell cycle organisation > mitosis and meiosis > sister chromatid separation > cohesin regulator complex
